A KEGG organism pathway
Organism: Flavobacterium indicum (Prokaryotes > Bacteria > Bacteroidota > Flavobacterium)
Derived from the reference map by orthology, which does not show that the pathway is active here.

[Reactions]
2-Oxo-3-hydroxy-4-phosphobutanoate <=> O-Phospho-4-hydroxy-L-threonine. O-Phospho-4-hydroxy-L-threonine + 2-Oxoglutarate <=> 2-Oxo-3-hydroxy-4-phosphobutanoate + L-Glutamate (R05085, EC 2.6.1.52). Catalysed by phosphoserine aminotransferase: serC (KQS_09180).
3-Amino-2-oxopropyl phosphate => Pyridoxine phosphate. 3-Amino-2-oxopropyl phosphate + 1-Deoxy-D-xylulose 5-phosphate <=> Pyridoxine phosphate + Orthophosphate + 2 H2O (R05838, EC 2.6.99.2). Catalysed by pyridoxine 5-phosphate synthase: pdxJ (KQS_01930).
Pyridoxine phosphate => Pyridoxal phosphate. Pyridoxine phosphate + Oxygen <=> Hydrogen peroxide + Pyridoxal phosphate (R00278, EC 1.4.3.5). Catalysed by pyridoxamine 5'-phosphate oxidase: pdxH (KQS_07180).
Pyridoxine <=> Pyridoxal. Pyridoxine + Oxygen <=> Pyridoxal + Hydrogen peroxide (R01711, EC 1.4.3.5). Catalysed by pyridoxamine 5'-phosphate oxidase: pdxH.
Pyridoxamine phosphate => Pyridoxal phosphate. Pyridoxamine phosphate + H2O + Oxygen <=> Pyridoxal phosphate + Ammonia + Hydrogen peroxide (R00277, EC 1.4.3.5). Catalysed by pyridoxamine 5'-phosphate oxidase: pdxH.
Pyridoxamine <=> Pyridoxal. Pyridoxamine + H2O + Oxygen <=> Pyridoxal + Ammonia + Hydrogen peroxide (R01710, EC 1.4.3.5). Catalysed by pyridoxamine 5'-phosphate oxidase: pdxH.

This pathway is Vitamin B6 metabolism - Flavobacterium indicum.
KEGG pathway fin00750
Class: Metabolism > Metabolism of cofactors and vitamins
